Glycine biosynthesis in Xenorhabdus japonica

Class: Amino-acid biosynthesis. Proteins placed by automatic annotation (unreviewed entries).

Sub-pathway: glycine from L-serine
Step 1 of 1: glycine hydroxymethyltransferase (EC 2.1.2.1). Genes: glyA (SAMN05421579_11364, A0A1I5APZ9)
  (6R)-5,10-methylene-5,6,7,8-tetrahydrofolate + glycine + H2O = (6S)-5,6,7,8-tetrahydrofolate + L-serine [RHEA:15481]
